EMBL GEMs Flavobacterium marinum CGMCC 1 10825: Anaplerotic Reactions
Organism: Flavobacterium marinum CGMCC 1 10825
4 reactions and 5 genes.
The model file names no subsystems; reactions are grouped by the subsystem or pathway that their identifiers have in BiGG, VMH, KEGG or MetaCyc, so a group may be only a fragment of its pathway.

- L-Malate + Nicotinamide adenine dinucleotide phosphate -> CO2 + Nicotinamide adenine dinucleotide phosphate - reduced + Pyruvate in the cytosol. Malic enzyme (NADP) (EC 1.1.1.40), encoded by WP_091099897.1.
- H2O + Diphosphate -> H+ + 2 Phosphate in the cytosol. Inorganic diphosphatase (EC 3.6.1.1), encoded by WP_091095305.1 or WP_091100753.1 or WP_091101902.1.
- H2O + Inorganic triphosphate -> H+ + Phosphate + Diphosphate in the cytosol. Inorganic triphosphatase (EC 3.6.1.25), encoded by WP_091100753.1.
- ATP + Oxaloacetate -> ADP + CO2 + Phosphoenolpyruvate in the cytosol. Phosphoenolpyruvate carboxykinase (EC 4.1.1.49), encoded by WP_091098777.1.

Genes: WP_091099897.1, WP_091095305.1, WP_091100753.1, WP_091101902.1, WP_091098777.1